# O-Antigen nucleotide sugar biosynthesis - Pseudomonas fakonensis
KEGG pathway pfak00541
Organism: Pseudomonas fakonensis (Prokaryotes > Bacteria > other Gammaproteobacteria > Pseudomonas)
Derived from the reference map by orthology, which does not show that the pathway is active here.
Class: Metabolism > Glycan biosynthesis and metabolism

dTDP-L-Rha biosynthesis, Glc-1P => dTDP-L-Rha (module M00793, complete in this genome)
Step 1: D-Glucose 1-phosphate => dTDP-glucose. dTTP + D-Glucose 1-phosphate <=> Diphosphate + dTDP-glucose (R02328, EC 2.7.7.24). Catalysed by glucose-1-phosphate thymidylyltransferase: rfbA (KSS94_25605).
Step 2: dTDP-glucose => dTDP-4-oxo-6-deoxy-D-glucose. dTDP-glucose <=> dTDP-4-oxo-6-deoxy-D-glucose + H2O (R06513, EC 4.2.1.46). Catalysed by dTDP-glucose 4,6-dehydratase: rfbB (KSS94_25600).
Step 3: dTDP-4-oxo-6-deoxy-D-glucose <=> dTDP-4-dehydro-beta-L-rhamnose (R06514, EC 5.1.3.13). Catalysed by dTDP-4-dehydrorhamnose 3,5-epimerase: rfbC (KSS94_25610), KSS94_19280.
Step 4: dTDP-4-dehydro-beta-L-rhamnose => dTDP-L-rhamnose. dTDP-L-rhamnose + NADP+ <=> dTDP-4-dehydro-beta-L-rhamnose + NADPH + H+ (R02777, EC 1.1.1.133). Catalysed by dTDP-4-dehydrorhamnose reductase: rfbD (KSS94_25615), KSS94_02820.

UDP-L-FucNAc biosynthesis, UDP-GlcNAc => UDP-L-FucNAc (module M00923, complete in this genome)
Step 1: UDP-N-acetyl-alpha-D-glucosamine => UDP-2-acetamido-2,6-dideoxy-beta-L-arabino-hexos-4-ulose. UDP-N-acetyl-alpha-D-glucosamine <=> UDP-2-acetamido-2,6-dideoxy-beta-L-arabino-hexos-4-ulose + H2O (R09697, EC 4.2.1.115). Catalysed by UDP-N-acetylglucosamine 4,6-dehydratase: KSS94_07155.
Step 2: UDP-2-acetamido-2,6-dideoxy-beta-L-arabino-hexos-4-ulose <=> UDP-2-acetamido-2,6-dideoxy-beta-L-lyxo-4-hexulose (R12553, EC 1.1.1.367). Catalysed by UDP-2-acetamido-2,6-beta-L-arabino-hexul-4-ose reductase: KSS94_07160.
Step 3: UDP-2-acetamido-2,6-dideoxy-beta-L-lyxo-4-hexulose => UDP-2-acetamido-2,6-dideoxy-beta-L-talose. UDP-2-acetamido-2,6-dideoxy-beta-L-lyxo-4-hexulose + NADPH + H+ <=> UDP-2-acetamido-2,6-dideoxy-beta-L-talose + NADP+ (R12552, EC 1.1.1.367). Catalysed by UDP-2-acetamido-2,6-beta-L-arabino-hexul-4-ose reductase: KSS94_07160.
Step 4: UDP-2-acetamido-2,6-dideoxy-beta-L-talose <=> UDP-N-acetyl-beta-L-fucosamine (R10676, EC 5.1.3.28). Catalysed by UDP-N-acetyl-L-fucosamine synthase: wecB (KSS94_07165).

CDP-Abe biosynthesis, Glc-1P => CDP-Abe (module M01030, partly present)
Step 1: D-Glucose 1-phosphate <=> CDP-glucose. CTP + D-Glucose 1-phosphate <=> Diphosphate + CDP-glucose (R00956, EC 2.7.7.33). Catalysed by glucose-1-phosphate cytidylyltransferase: rfbF (KSS94_19290).
Step 2: CDP-glucose => CDP-4-dehydro-6-deoxy-D-glucose. CDP-glucose <=> CDP-4-dehydro-6-deoxy-D-glucose + H2O (R02426, EC 4.2.1.45). Catalysed by CDP-glucose 4,6-dehydratase: rfbG (KSS94_19285).
Step 3: CDP-4-dehydro-6-deoxy-D-glucose => CDP-4-dehydro-3,6-dideoxy-D-glucose. CDP-4-dehydro-3,6-dideoxy-D-glucose + NAD+ + H2O <=> CDP-4-dehydro-6-deoxy-D-glucose + NADH + H+ (R03391, EC 1.17.1.1). Catalysed by CDP-4-dehydro-6-deoxyglucose reductase, E3: KSS94_00870. Alternatively: CDP-4-dehydro-3,6-dideoxy-D-glucose + NADP+ + H2O <=> CDP-4-dehydro-6-deoxy-D-glucose + NADPH + H+ (R03392, EC 1.17.1.1). Catalysed by CDP-4-dehydro-6-deoxyglucose reductase, E3: KSS94_00870.
Step 4: CDP-4-dehydro-3,6-dideoxy-D-glucose => CDP-abequose. Reaction R08711. No gene is listed for this step.

Further reactions
UDP-N-acetyl-alpha-D-glucosamine => UDP-2-acetamido-4-dehydro-2,6-dideoxyglucose. UDP-N-acetyl-alpha-D-glucosamine <=> UDP-2-acetamido-4-dehydro-2,6-dideoxyglucose + H2O (R10266, EC 4.2.1.135). Catalysed by UDP-N-acetylglucosamine 4,6-dehydratase: KSS94_07195.
UDP-glucose => UDP-glucuronate. UDP-glucose + H2O + 2 NAD+ <=> UDP-glucuronate + 2 NADH + 2 H+ (R00286, EC 1.1.1.22). Catalysed by UDPglucose 6-dehydrogenase: KSS94_17375.
Pseudaminic acid => CMP-pseudaminic acid. Pseudaminic acid + CTP <=> CMP-pseudaminic acid + Diphosphate (R09843, EC 2.7.7.81). Catalysed by pseudaminic acid cytidylyltransferase: pseF (KSS94_07240).
dTDP-4-oxo-6-deoxy-D-glucose => dTDP-4-amino-4,6-dideoxy-D-galactose. dTDP-4-amino-4,6-dideoxy-D-galactose + 2-Oxoglutarate <=> dTDP-4-oxo-6-deoxy-D-glucose + L-Glutamate (R04438, EC 2.6.1.59). Catalysed by dTDP-4-amino-4,6-dideoxygalactose transaminase: rffA (KSS94_07135).
UDP-N-acetyl-alpha-D-glucosamine <=> UDP-N-acetyl-D-mannosamine (R00420, EC 5.1.3.14). Catalysed by UDP-N-acetylglucosamine 2-epimerase (non-hydrolysing): wecB (KSS94_00720), wecB (KSS94_13425).
D-Mannose 1-phosphate <=> GDP-mannose. GTP + D-Mannose 1-phosphate <=> Diphosphate + GDP-mannose (R00885, EC 2.7.7.13). Catalysed by mannose-1-phosphate guanylyltransferase / mannose-6-phosphate isomerase: KSS94_04560.
D-Glucose 1-phosphate <=> UDP-glucose. UTP + D-Glucose 1-phosphate <=> Diphosphate + UDP-glucose (R00289, EC 2.7.7.9). Catalysed by UTP--glucose-1-phosphate uridylyltransferase: galU (KSS94_17370).
N-Acetyl-alpha-D-glucosamine 1-phosphate => UDP-N-acetyl-alpha-D-glucosamine. UTP + N-Acetyl-alpha-D-glucosamine 1-phosphate <=> Diphosphate + UDP-N-acetyl-alpha-D-glucosamine (R00416, EC 2.7.7.23). Catalysed by bifunctional UDP-N-acetylglucosamine pyrophosphorylase / glucosamine-1-phosphate N-acetyltransferase: glmU (KSS94_27065).

Other genes on the map
KSS94_02825: NAD-dependent epimerase/dehydratase family protein [K01784; EC 5.1.3.2]
galE (KSS94_13555): UDP-glucose 4-epimerase GalE [K01784; EC 5.1.3.2]

Modules complete in this genome
CMP-KDO biosynthesis, ribulose-5P => CMP-KDO (M00063)
dTDP-L-Rha biosynthesis, Glc-1P => dTDP-L-Rha (M00793)
UDP-L-FucNAc biosynthesis, UDP-GlcNAc => UDP-L-FucNAc (M00923)
